Proline degradation in Winkia neuii UMB0125

Genome GCF_002860645.2 (Actinomycetota); 2 of 2 orthologous groups present.

- AdhE, Succinate-semialdehyde dehydrogenase (COG1012; EC 1.2.1.16): CYJ20_RS00765 (WP_004806897.1, 499 aa), CYJ20_RS04550 (WP_004805472.1, 491 aa), CYJ20_RS07045 (WP_004807662.1, 458 aa), CYJ20_RS09655 (WP_284599101.1, 1160 aa)
  (1) succinate semialdehyde + NADP(+) + H2O = succinate + NADPH + 2 H(+). (2) succinate semialdehyde + NAD(+) + H2O = succinate + NADH + 2 H(+)
- PutA, Proline dehydrogenase (COG0506; EC 1.5.5.2): CYJ20_RS09655 (WP_284599101.1, 1160 aa)
  L-proline + a quinone = (S)-1-pyrroline-5-carboxylate + a quinol + H(+)
